MapMan bin: Lipid metabolism > glycerolipid biosynthesis > triacylglycerol > acyl-CoA:diacylglycerol acyltransferase activities > cytosolic acyl-CoA:diacylglycerol acyltransferase (DGAT3)
Species: Oryza sativa ssp. japonica
Database: MapMan bin assignment (PLAZA 5.0)
Identifier: 5.2.3.1.3
Parent bin: Lipid metabolism > glycerolipid biosynthesis > triacylglycerol > acyl-CoA:diacylglycerol acyltransferase activities

Genes assigned to this bin (1):
- LOC4337743 (uncharacterized LOC4337743)
